Phosphatidylglycerol biosynthesis in Fusarium tricinctum

Class: Phospholipid metabolism. Proteins placed by automatic annotation (unreviewed entries).

Sub-pathway: phosphatidylglycerol from CDP-diacylglycerol
Step 1 of 2: CDP-diacylglycerol--glycerol-3-phosphate 1-phosphatidyltransferase (EC 2.7.8.5). Genes: BKA59DRAFT_41577 (A0A8K0WHB9)
  a CDP-1,2-diacyl-sn-glycerol + sn-glycerol 3-phosphate = a 1,2-diacyl-sn-glycero-3-phospho-(1'-sn-glycero-3'-phosphate) + CMP + H(+) [RHEA:12593]
